One subsystem of EMBL GEMs Psychroserpens damuponensis JCM 17632, a genome-scale metabolic model of Psychroserpens damuponensis JCM 17632: 3 reactions and 2 genes.
The model file names no subsystems; reactions are grouped by the subsystem or pathway that their identifiers have in BiGG, VMH, KEGG or MetaCyc, so a group may be only a fragment of its pathway.

1. Dihydroneopterin aldolase
   Dihydroneopterin -> Glycolaldehyde + 2 Amino 4 hydroxy 6 hydroxymethyl 7 8 dihydropteridine  (cytosol)
   Genes: WP_040279581.1

2. Dihydropteroate synthase
   4-Aminobenzoate + 2 Amino 4 hydroxy 6 hydroxymethyl 7 8 dihydropteridine -> Dihydropteroate + H2O  (cytosol)
   Genes: WP_052467169.1

3. PABB, EC 2.6.1.85
   Chorismate + Ammonium -> 4-amino-4-deoxychorismate + H2O  (cytosol)

Genes: WP_040279581.1, WP_052467169.1

Subsystem: Folate biosynthesis